Pathway: Phenylalanine, tyrosine and tryptophan biosynthesis - Alteromonas stellipolaris R10SW13
KEGG pathway aaw00400
Organism: Alteromonas stellipolaris R10SW13 (Prokaryotes > Bacteria > other Gammaproteobacteria > Alteromonas)
The steps and any description are KEGG's general ones. This genome's genes are matched to them by orthology.
Class: Metabolism > Amino acid metabolism

[Shikimate pathway, phosphoenolpyruvate + erythrose-4P => chorismate (module M00022, complete in this genome)]
Step 1: Phosphoenolpyruvate + D-Erythrose 4-phosphate => 2-Dehydro-3-deoxy-D-arabino-heptonate 7-phosphate. Phosphoenolpyruvate + D-Erythrose 4-phosphate + H2O <=> 2-Dehydro-3-deoxy-D-arabino-heptonate 7-phosphate + Orthophosphate (R01826, EC 2.5.1.54). Catalysed by 3-deoxy-7-phosphoheptulonate synthase: AVL56_08355, AVL56_09055.
Step 2: 2-Dehydro-3-deoxy-D-arabino-heptonate 7-phosphate => 3-Dehydroquinate. 2-Dehydro-3-deoxy-D-arabino-heptonate 7-phosphate <=> 3-Dehydroquinate + Orthophosphate (R03083, EC 4.2.3.4). Catalysed by 3-dehydroquinate synthase: AVL56_02000.
Step 3: 3-Dehydroquinate <=> 3-Dehydroshikimate. 3-Dehydroquinate <=> 3-Dehydroshikimate + H2O (R03084, EC 4.2.1.10). Catalysed by 3-dehydroquinate dehydratase II: AVL56_18985.
Step 4: 3-Dehydroshikimate <=> Shikimate. Shikimate + NADP+ <=> 3-Dehydroshikimate + NADPH + H+ (R02413, EC 1.1.1.25). Catalysed by shikimate dehydrogenase: AVL56_00145.
Step 5: Shikimate => Shikimate 3-phosphate. ATP + Shikimate <=> ADP + Shikimate 3-phosphate (R02412, EC 2.7.1.71). Catalysed by shikimate kinase: aroK (AVL56_02005).
Step 6: Shikimate 3-phosphate <=> 5-O-(1-Carboxyvinyl)-3-phosphoshikimate. Phosphoenolpyruvate + Shikimate 3-phosphate <=> Orthophosphate + 5-O-(1-Carboxyvinyl)-3-phosphoshikimate (R03460, EC 2.5.1.19). Catalysed by 3-phosphoshikimate 1-carboxyvinyltransferase: AVL56_05640.
Step 7: 5-O-(1-Carboxyvinyl)-3-phosphoshikimate => Chorismate. 5-O-(1-Carboxyvinyl)-3-phosphoshikimate <=> Chorismate + Orthophosphate (R01714, EC 4.2.3.5). Catalysed by chorismate synthase: AVL56_09530.

[Tryptophan biosynthesis, chorismate => tryptophan (module M00023, complete in this genome)]
Step 1: Chorismate => Anthranilate. Chorismate + Ammonia <=> Anthranilate + Pyruvate + H2O (R00985, EC 4.1.3.27). Catalysed by anthranilate synthase component I: AVL56_08185; anthranilate synthase component II: AVL56_08190. Alternatively: Chorismate + L-Glutamine <=> Anthranilate + Pyruvate + L-Glutamate (R00986, EC 4.1.3.27). Catalysed by anthranilate synthase component I: AVL56_08185; anthranilate synthase component II: AVL56_08190.
Step 2: Anthranilate <=> N-(5-Phospho-D-ribosyl)anthranilate. N-(5-Phospho-D-ribosyl)anthranilate + Diphosphate <=> Anthranilate + 5-Phospho-alpha-D-ribose 1-diphosphate (R01073, EC 2.4.2.18). Catalysed by anthranilate phosphoribosyltransferase: AVL56_08195.
Step 3: N-(5-Phospho-D-ribosyl)anthranilate <=> 1-(2-Carboxyphenylamino)-1-deoxy-D-ribulose 5-phosphate (R03509, EC 5.3.1.24). Catalysed by indole-3-glycerol phosphate synthase / phosphoribosylanthranilate isomerase: AVL56_08200.
Step 4: 1-(2-Carboxyphenylamino)-1-deoxy-D-ribulose 5-phosphate <=> Indoleglycerol phosphate. 1-(2-Carboxyphenylamino)-1-deoxy-D-ribulose 5-phosphate <=> Indoleglycerol phosphate + CO2 + H2O (R03508, EC 4.1.1.48). Catalysed by indole-3-glycerol phosphate synthase / phosphoribosylanthranilate isomerase: AVL56_08200.
Step 5: Indoleglycerol phosphate <=> L-Tryptophan. L-Serine + Indoleglycerol phosphate <=> L-Tryptophan + D-Glyceraldehyde 3-phosphate + H2O (R02722, EC 4.2.1.20). Catalysed by tryptophan synthase alpha chain: AVL56_08210; tryptophan synthase beta chain: AVL56_08205.

[Phenylalanine biosynthesis, chorismate => phenylpyruvate => phenylalanine (module M00024, partly present)]
Step 1: Chorismate <=> Prephenate (R01715, EC 5.4.99.5). Catalysed by chorismate mutase / prephenate dehydratase: pheA (AVL56_09040); chorismate mutase / prephenate dehydrogenase: tyrA (AVL56_09050).
Step 2: Prephenate => Phenylpyruvate. Prephenate <=> Phenylpyruvate + H2O + CO2 (R01373, EC 4.2.1.51). Catalysed by chorismate mutase / prephenate dehydratase: pheA.
Step 3: Phenylpyruvate <=> L-Phenylalanine. L-Phenylalanine + 2-Oxoglutarate <=> Phenylpyruvate + L-Glutamate (R00694, EC 2.6.1.1, 2.6.1.9). Catalysed by aspartate aminotransferase: AVL56_06050; histidinol-phosphate aminotransferase: AVL56_11730, AVL56_12900, AVL56_16505.

[Tyrosine biosynthesis, chorismate => HPP => tyrosine (module M00025, partly present)]
Step 1: Chorismate <=> Prephenate. Reaction R01715 (pheA, tyrA), as in step 1 of module M00024.
Step 2: Prephenate <=> 3-(4-Hydroxyphenyl)pyruvate. Prephenate + NAD+ <=> 3-(4-Hydroxyphenyl)pyruvate + CO2 + NADH + H+ (R01728, EC 1.3.1.12). Catalysed by chorismate mutase / prephenate dehydrogenase: tyrA.
Step 3: 3-(4-Hydroxyphenyl)pyruvate <=> L-Tyrosine. L-Tyrosine + 2-Oxoglutarate <=> 3-(4-Hydroxyphenyl)pyruvate + L-Glutamate (R00734, EC 2.6.1.1, 2.6.1.9). Catalysed by aspartate aminotransferase: AVL56_06050; histidinol-phosphate aminotransferase: AVL56_11730, AVL56_12900, AVL56_16505.

[Further reactions]
- L-Arogenate => L-Phenylalanine. L-Arogenate <=> L-Phenylalanine + H2O + CO2 (R00691, EC 4.2.1.51). Catalysed by chorismate mutase / prephenate dehydratase: pheA.
- Indoleglycerol phosphate <=> Indole. Indoleglycerol phosphate <=> Indole + D-Glyceraldehyde 3-phosphate (R02340, EC 4.2.1.20). Catalysed by tryptophan synthase alpha chain: AVL56_08210; tryptophan synthase beta chain: AVL56_08205.
- Indole => L-Tryptophan. L-Serine + Indole <=> L-Tryptophan + H2O (R00674, EC 4.2.1.20). Catalysed by tryptophan synthase alpha chain: AVL56_08210; tryptophan synthase beta chain: AVL56_08205.
- L-Phenylalanine => L-Tyrosine. Tetrahydrobiopterin + L-Phenylalanine + Oxygen <=> Dihydrobiopterin + L-Tyrosine + H2O (R01795, EC 1.14.16.1). Catalysed by phenylalanine-4-hydroxylase: phhA (AVL56_09830).

[Compounds on the reference map, across all species]
Phosphoenolpyruvate; L-Tryptophan; L-Phenylalanine; L-Tyrosine; Anthranilate; 5-Phospho-alpha-D-ribose 1-diphosphate; Phenylpyruvate; 3,4-Dihydroxybenzoate; Chorismate; Prephenate; D-Erythrose 4-phosphate; Quinate; D-Fructose 1,6-bisphosphate; L-Aspartate 4-semialdehyde; Indole; Shikimate; 3-Hydroxybenzoate; L-Arogenate; 3-Dehydroquinate; D-Fructose 1-phosphate; 3-(4-Hydroxyphenyl)pyruvate; 5-O-(1-Carboxyvinyl)-3-phosphoshikimate; 1-(2-Carboxyphenylamino)-1-deoxy-D-ribulose 5-phosphate; 3-Dehydroshikimate; Shikimate 3-phosphate; Indoleglycerol phosphate; N-(5-Phospho-D-ribosyl)anthranilate; 2-Dehydro-3-deoxy-D-arabino-heptonate 7-phosphate; 6-Deoxy-5-ketofructose 1-phosphate; 2-Amino-3,7-dideoxy-D-threo-hept-6-ulosonic acid; L-Homophenylalanine; 2-Oxo-4-phenylbutyric acid; 2-Benzylmalic acid; 3-Benzylmalic acid; (4R,5R)-4,5-Dihydroxycyclohexa-1(6),2-diene-1-carboxylate

[Modules complete in this genome]
- Shikimate pathway, phosphoenolpyruvate + erythrose-4P => chorismate (M00022)
- Tryptophan biosynthesis, chorismate => tryptophan (M00023)

[Related pathways]
- Glycolysis / Gluconeogenesis; Pentose phosphate pathway; Ubiquinone and other terpenoid-quinone biosynthesis; Tyrosine metabolism; Phenylalanine metabolism; Benzoate degradation; Tryptophan metabolism; Carbon fixation by Calvin cycle; Folate biosynthesis; Biosynthesis of siderophore group nonribosomal peptides
